D-ribose degradation in Mycobacterium adipatum

Class: Carbohydrate metabolism. Proteins placed by automatic annotation (unreviewed entries).

Sub-pathway: D-ribose 5-phosphate from beta-D-ribopyranose
Step 2 of 2: ribokinase (EC 2.7.1.15). Genes: rbsK (A7U43_12365, A0A172UV51)
  D-ribose + ATP = D-ribose 5-phosphate + ADP + H(+) [RHEA:13697]
